One subsystem of Hypericibacter-adhaerens (paromita98/RECONSTRUCTION-OF-GENOME-SCALE-METABOLIC-MODEL), a genome-scale metabolic model of Hypericibacter adhaerens: 14 reactions and 10 genes.

- L-Glutamate <-> D-Glutamate in the cytosol. glutamate racemase (EC 5.1.1.3), encoded by NZ_CP042582_1_2001682_2000567. KEGG R00260; MetaNetX MNXR100288.
- ATP + D-Glutamate + UDP-N-acetylmuramoyl-L-alanine -> Phosphate + H+ + ADP + UDP-N-acetylmuramoyl-L-alanyl-D-glutamate in the cytosol. UDP-N-acetylmuramoyl-L-alanine:D-glutamate ligase(ADP-forming) (EC 6.3.2.9), encoded by NZ_CP042582_1_1279332_1277965. KEGG R02783; MetaNetX MNXR105038.
- ATP + meso-2,6-Diaminopimelate + UDP-N-acetylmuramoyl-L-alanyl-D-glutamate -> Phosphate + H+ + ADP + UDP-N-acetylmuramoyl-L-alanyl-D-gamma-glutamyl-meso-2-6-diaminopimelate in the cytosol. UDP-N-acetylmuramoyl-L-alanyl-D-glutamate:(L)-meso-2,6-diaminoheptanedioate gamma-ligase (ADP-forming) (EC 6.3.2.13), encoded by NZ_CP042582_1_1283331_1281934. KEGG R02788; MetaNetX MNXR107722.
- ATP + Ala-Ala + UDP-N-acetylmuramoyl-L-alanyl-D-gamma-glutamyl-meso-2-6-diaminopimelate -> Phosphate + H+ + ADP + UDP-N-acetylmuramoyl-L-alanyl-D-glutamyl-6-carboxy-L-lysyl-D-alanyl- D-alanine in the cytosol. UDP-N-acetylmuramoyl-L-alanyl-D-glutamyl-meso-2,6-diaminoheptanedioate:D-alanyl-D-alanine ligase(ADP-forming) (EC 6.3.2.10), encoded by NZ_CP042582_1_1281817_1280513. KEGG R04617; MetaNetX MNXR109004.
- Undecaprenylphosphate + UDP-N-acetylmuramoyl-L-alanyl-D-glutamyl-6-carboxy-L-lysyl-D-alanyl- D-alanine <-> UMP + Undecaprenyl-diphospho-N-acetylmuramoyl-L-alanyl-D-glutamyl-meso-2-6-diaminopimeloyl-D-alanyl-D-alanine in the cytosol. UDP-N-acetylmuramoyl-L-alanyl-gamma-D-glutamyl-meso-2,6-diaminopimeloyl-D-alanyl-D-alanine:undecaprenyl-phosphate phospho-N-acetylmuramoyl-pentapeptide-transferase (EC 2.7.8.13), encoded by NZ_CP042582_1_1280440_1279355.
- Undecaprenylphosphate + UDPMurAc(oyl-L-Ala-D-gamma-Glu-L-Lys-D-Ala-D-Ala) <-> UMP + MurAc(oyl-L-Ala-D-gamma-Glu-L-Lys-D-Ala-D-Ala)-diphospho- undecaprenol in the cytosol. UDPMurAc(oyl-L-Ala-D-gamma-Glu-L-Lys-D-Ala-D-Ala):undecaprenyl-phosphate phospho-N-acetylmuramoyl-pentapeptide-transferase (EC 2.7.8.13), encoded by NZ_CP042582_1_1280440_1279355.
- UDP-N-acetylglucosamine + MurAc(oyl-L-Ala-D-gamma-Glu-L-Lys-D-Ala-D-Ala)-diphospho- undecaprenol <-> UDP + Undecaprenyl-diphospho-N-acetylmuramoyl-(N-acetylglucosamine)-L-alanyl-gamma-D-glutamyl-L-lysyl-D-alanyl-D-alanine in the cytosol. UDP-N-acetyl-D-glucosamine:N-acetyl-alpha-D-muramyl(oyl-L-Ala-gamma-D-Glu-L-Lys-D-Ala-D-Ala)-diphosphoundecaprenol 4-beta-N-acetylglucosaminlytransferase (EC 2.4.1.227), encoded by NZ_CP042582_1_1276850_1275726. KEGG R05662, R06173; MetaNetX MNXR105036.
- UDP-N-acetylglucosamine + Undecaprenyl-diphospho-N-acetylmuramoyl-L-alanyl-D-glutamyl-meso-2-6-diaminopimeloyl-D-alanyl-D-alanine <-> UDP + Undecaprenyl-diphospho-N-acetylmuramoyl--N-acetylglucosamine-L-ala-D-glu-meso-2-6-diaminopimeloyl-D-ala-D-ala in the cytosol. UDP-N-acetyl-D-glucosamine:undecaprenyl-diphospho-N-acetylmuramoyl-L-alanyl-gamma-D-glutamyl-meso-2,6-diaminopimeloyl-D-alanyl-D-alanine 4-beta-N-acetylglucosaminlytransferase (EC 2.4.1.227), encoded by NZ_CP042582_1_1276850_1275726.
- Phosphoenolpyruvate + UDP-N-acetylglucosamine -> Phosphate + UDP-N-acetylglucosamine enolpyruvate in the cytosol. Phosphoenolpyruvate:UDP-N-acetyl-D-glucosamine 1-carboxyvinyl-transferase (EC 2.5.1.7), encoded by NZ_CP042582_1_4132572_4131295. KEGG R00660; MetaNetX MNXR105032.
- H+ + NADH + UDP-N-acetylglucosamine enolpyruvate -> NAD + UDP-MurNAc in the cytosol. UDP-N-acetylmuramate:NADP+ oxidoreductase (EC 1.3.1.98, 1.1.1.158), encoded by NZ_CP042582_1_1274233_1273325. MetaNetX MNXR108012.
- ATP + L-Alanine + UDP-MurNAc -> Phosphate + H+ + ADP + UDP-N-acetylmuramoyl-L-alanine in the cytosol. UDP-N-acetylmuramate:L-alanine ligase (ADP-forming) (EC 6.3.2.8), encoded by NZ_CP042582_1_1275627_1274308. MetaNetX MNXR105039.
- H+ + NADPH + UDP-N-acetylglucosamine enolpyruvate -> NADP + UDP-MurNAc in the cytosol. UDP-N-acetylmuramate:NADP+ oxidoreductase (EC 1.3.1.98, 1.1.1.158), encoded by NZ_CP042582_1_1274233_1273325. MetaNetX MNXR105041.
- ATP + 2 D-Alanine -> Phosphate + H+ + ADP + Ala-Ala in the cytosol. D-AlanineD-Alanine ligase (ADP-forming) (EC 6.3.2.4), encoded by NZ_CP042582_1_1273301_1272399. KEGG R01150; MetaNetX MNXR95678.
- ATP + Ala-Ala + UDP-N-acetylmuramoyl-L-alanyl-D-glutamyl-L-lysine -> Phosphate + H+ + ADP + UDP-N-acetylmuramoyl-L-alanyl-D-glutamyl-L-lysyl-D-alanyl-D-alanine in the cytosol. UDP-N-acetylmuramoyl-L-alanyl-D-glutamyl-L-lysine:alanyl-D-alanine ligase (ADP-forming) (EC 6.3.2.10), encoded by NZ_CP042582_1_1281817_1280513.

Subsystem: PEPTIDOGLYCANSYN-PWY2